Alpha-ribazole biosynthesis in Pandoraea oxalativorans

Class: Nucleoside biosynthesis. Proteins placed by automatic annotation (unreviewed entries).

Sub-pathway: alpha-ribazole from 5,6-dimethylbenzimidazole
Step 1 of 2: nicotinate-nucleotide--dimethylbenzimidazole phosphoribosyltransferase (EC 2.4.2.21). Genes: cobT (MB84_10905, A0A0E3U6V4)
  5,6-dimethylbenzimidazole + nicotinate beta-D-ribonucleotide = alpha-ribazole 5'-phosphate + nicotinate + H(+) [RHEA:11196]
